Paraburkholderia_fungorum_MAG_07_testmultiplegenomes (TheMEMOLab/SalmonMicrobialGenomeAtlas_SMGA): Beta-alanine metabolism
Organism: Paraburkholderia fungorum
5 reactions and 23 genes.

1. Aminobutyraldehyde Dehydrogenase, EC 1.2.1.-, 1.2.1.19, 1.2.1.3
   4-Aminobutanal + H2O + NAD+ => 4-Aminobutanoate + 2 H+ + NADH  (cytosol)
   Genes: Paraburkholderia_fungorum_MAG_07__testmultiplegenomes.RAST.CDS.3570 or Paraburkholderia_fungorum_MAG_07__testmultiplegenomes.RAST.CDS.5143 or Paraburkholderia_fungorum_MAG_07__testmultiplegenomes.RAST.CDS.8483 or Paraburkholderia_fungorum_MAG_07__testmultiplegenomes.RAST.CDS.4059 or Paraburkholderia_fungorum_MAG_07__testmultiplegenomes.RAST.CDS.7196 or Paraburkholderia_fungorum_MAG_07__testmultiplegenomes.RAST.CDS.1364 or Paraburkholderia_fungorum_MAG_07__testmultiplegenomes.RAST.CDS.5454 or Paraburkholderia_fungorum_MAG_07__testmultiplegenomes.RAST.CDS.2887 or Paraburkholderia_fungorum_MAG_07__testmultiplegenomes.RAST.CDS.1558 or Paraburkholderia_fungorum_MAG_07__testmultiplegenomes.RAST.CDS.891 or Paraburkholderia_fungorum_MAG_07__testmultiplegenomes.RAST.CDS.3781 or Paraburkholderia_fungorum_MAG_07__testmultiplegenomes.RAST.CDS.5255 or Paraburkholderia_fungorum_MAG_07__testmultiplegenomes.RAST.CDS.430 or Paraburkholderia_fungorum_MAG_07__testmultiplegenomes.RAST.CDS.605 or Paraburkholderia_fungorum_MAG_07__testmultiplegenomes.RAST.CDS.5439 or Paraburkholderia_fungorum_MAG_07__testmultiplegenomes.RAST.CDS.1781 or Paraburkholderia_fungorum_MAG_07__testmultiplegenomes.RAST.CDS.1179 or Paraburkholderia_fungorum_MAG_07__testmultiplegenomes.RAST.CDS.3997 or Paraburkholderia_fungorum_MAG_07__testmultiplegenomes.RAST.CDS.292

2. 4-Aminobutyraldehyde:nad[c]+ oxidoreductase
   4-Aminobutanal + H2O + NADP+ <=> 4-Aminobutanoate + 2 H+ + NADPH  (cytosol)
   Genes: Paraburkholderia_fungorum_MAG_07__testmultiplegenomes.RAST.CDS.1179 or Paraburkholderia_fungorum_MAG_07__testmultiplegenomes.RAST.CDS.292 or Paraburkholderia_fungorum_MAG_07__testmultiplegenomes.RAST.CDS.3997 or Paraburkholderia_fungorum_MAG_07__testmultiplegenomes.RAST.CDS.605 or Paraburkholderia_fungorum_MAG_07__testmultiplegenomes.RAST.CDS.430 or Paraburkholderia_fungorum_MAG_07__testmultiplegenomes.RAST.CDS.1781 or Paraburkholderia_fungorum_MAG_07__testmultiplegenomes.RAST.CDS.5439 or Paraburkholderia_fungorum_MAG_07__testmultiplegenomes.RAST.CDS.891 or Paraburkholderia_fungorum_MAG_07__testmultiplegenomes.RAST.CDS.3781 or Paraburkholderia_fungorum_MAG_07__testmultiplegenomes.RAST.CDS.5255 or Paraburkholderia_fungorum_MAG_07__testmultiplegenomes.RAST.CDS.2887 or Paraburkholderia_fungorum_MAG_07__testmultiplegenomes.RAST.CDS.5454 or Paraburkholderia_fungorum_MAG_07__testmultiplegenomes.RAST.CDS.1558 or Paraburkholderia_fungorum_MAG_07__testmultiplegenomes.RAST.CDS.4059 or Paraburkholderia_fungorum_MAG_07__testmultiplegenomes.RAST.CDS.8483 or Paraburkholderia_fungorum_MAG_07__testmultiplegenomes.RAST.CDS.1364 or Paraburkholderia_fungorum_MAG_07__testmultiplegenomes.RAST.CDS.7196 or Paraburkholderia_fungorum_MAG_07__testmultiplegenomes.RAST.CDS.5143 or Paraburkholderia_fungorum_MAG_07__testmultiplegenomes.RAST.CDS.3570

3. Aspartate 1-Decarboxylase, EC 4.1.1.11, 4.1.1.15
   L-aspartate + H+ => beta-alanine + CO2  (cytosol)
   Genes: Paraburkholderia_fungorum_MAG_07__testmultiplegenomes.RAST.CDS.8886

4. B-alanine-pyruvate aminotransferase, EC 2.6.1.18
   beta-alanine + Pyruvate <=> L-alanine + 3-oxopropanoate  (cytosol)
   Genes: Paraburkholderia_fungorum_MAG_07__testmultiplegenomes.RAST.CDS.4906 or Paraburkholderia_fungorum_MAG_07__testmultiplegenomes.RAST.CDS.2737 or Paraburkholderia_fungorum_MAG_07__testmultiplegenomes.RAST.CDS.7195

5. Beta-Aminopropion Aldehyde:NAD+ Oxidoreductase
   beta-Aminopropion aldehyde + H2O + NAD+ => beta-alanine + 2 H+ + NADH  (cytosol)
   Genes: Paraburkholderia_fungorum_MAG_07__testmultiplegenomes.RAST.CDS.3570 or Paraburkholderia_fungorum_MAG_07__testmultiplegenomes.RAST.CDS.5143 or Paraburkholderia_fungorum_MAG_07__testmultiplegenomes.RAST.CDS.8483 or Paraburkholderia_fungorum_MAG_07__testmultiplegenomes.RAST.CDS.4059 or Paraburkholderia_fungorum_MAG_07__testmultiplegenomes.RAST.CDS.7196 or Paraburkholderia_fungorum_MAG_07__testmultiplegenomes.RAST.CDS.1364 or Paraburkholderia_fungorum_MAG_07__testmultiplegenomes.RAST.CDS.5454 or Paraburkholderia_fungorum_MAG_07__testmultiplegenomes.RAST.CDS.2887 or Paraburkholderia_fungorum_MAG_07__testmultiplegenomes.RAST.CDS.1558 or Paraburkholderia_fungorum_MAG_07__testmultiplegenomes.RAST.CDS.891 or Paraburkholderia_fungorum_MAG_07__testmultiplegenomes.RAST.CDS.3781 or Paraburkholderia_fungorum_MAG_07__testmultiplegenomes.RAST.CDS.5255 or Paraburkholderia_fungorum_MAG_07__testmultiplegenomes.RAST.CDS.430 or Paraburkholderia_fungorum_MAG_07__testmultiplegenomes.RAST.CDS.605 or Paraburkholderia_fungorum_MAG_07__testmultiplegenomes.RAST.CDS.5439 or Paraburkholderia_fungorum_MAG_07__testmultiplegenomes.RAST.CDS.1781 or Paraburkholderia_fungorum_MAG_07__testmultiplegenomes.RAST.CDS.1179 or Paraburkholderia_fungorum_MAG_07__testmultiplegenomes.RAST.CDS.292 or Paraburkholderia_fungorum_MAG_07__testmultiplegenomes.RAST.CDS.3997

Genes: Paraburkholderia_fungorum_MAG_07__testmultiplegenomes.RAST.CDS.3570, Paraburkholderia_fungorum_MAG_07__testmultiplegenomes.RAST.CDS.5143, Paraburkholderia_fungorum_MAG_07__testmultiplegenomes.RAST.CDS.8483, Paraburkholderia_fungorum_MAG_07__testmultiplegenomes.RAST.CDS.4059, Paraburkholderia_fungorum_MAG_07__testmultiplegenomes.RAST.CDS.7196, Paraburkholderia_fungorum_MAG_07__testmultiplegenomes.RAST.CDS.1364, Paraburkholderia_fungorum_MAG_07__testmultiplegenomes.RAST.CDS.5454, Paraburkholderia_fungorum_MAG_07__testmultiplegenomes.RAST.CDS.2887, Paraburkholderia_fungorum_MAG_07__testmultiplegenomes.RAST.CDS.1558, Paraburkholderia_fungorum_MAG_07__testmultiplegenomes.RAST.CDS.891, Paraburkholderia_fungorum_MAG_07__testmultiplegenomes.RAST.CDS.3781, Paraburkholderia_fungorum_MAG_07__testmultiplegenomes.RAST.CDS.5255, Paraburkholderia_fungorum_MAG_07__testmultiplegenomes.RAST.CDS.430, Paraburkholderia_fungorum_MAG_07__testmultiplegenomes.RAST.CDS.605, Paraburkholderia_fungorum_MAG_07__testmultiplegenomes.RAST.CDS.5439, Paraburkholderia_fungorum_MAG_07__testmultiplegenomes.RAST.CDS.1781, Paraburkholderia_fungorum_MAG_07__testmultiplegenomes.RAST.CDS.1179, Paraburkholderia_fungorum_MAG_07__testmultiplegenomes.RAST.CDS.3997, Paraburkholderia_fungorum_MAG_07__testmultiplegenomes.RAST.CDS.292, Paraburkholderia_fungorum_MAG_07__testmultiplegenomes.RAST.CDS.4906, Paraburkholderia_fungorum_MAG_07__testmultiplegenomes.RAST.CDS.2737, Paraburkholderia_fungorum_MAG_07__testmultiplegenomes.RAST.CDS.7195, Paraburkholderia_fungorum_MAG_07__testmultiplegenomes.RAST.CDS.8886